5-phospho-alpha-D-ribose 1-diphosphate biosynthesis in Thermococcus gammatolerans EJ3

Class: Metabolic intermediate biosynthesis. Proteins placed by automatic annotation (unreviewed entries).

Sub-pathway: 5-phospho-alpha-D-ribose 1-diphosphate from D-ribose 5-phosphate (route I)
Step 1 of 1: ribose-phosphate diphosphokinase (EC 2.7.6.1). Genes: prs (TGAM_2049, C5A2D2)
  D-ribose 5-phosphate + ATP = 5-phospho-alpha-D-ribose 1-diphosphate + AMP + H(+) [RHEA:15609]
